Pathway: Nicotinate and nicotinamide metabolism - Ligilactobacillus acidipiscis
KEGG pathway laca00760
Organism: Ligilactobacillus acidipiscis (Prokaryotes > Bacteria > Bacilli > Ligilactobacillus)
The steps and any description are KEGG's general ones. This genome's genes are matched to them by orthology.
Class: Metabolism > Metabolism of cofactors and vitamins

Reactions
- Nicotinate D-ribonucleotide <=> Deamino-NAD+. ATP + Nicotinate D-ribonucleotide <=> Diphosphate + Deamino-NAD+ (R03005, EC 2.7.7.18). Catalysed by nicotinate-nucleotide adenylyltransferase: LAC1533_0983.
- Deamino-NAD+ => NAD+. ATP + Deamino-NAD+ + Ammonia <=> AMP + Diphosphate + NAD+ (R00189, EC 6.3.1.5). Catalysed by NAD+ synthase: LAC1533_1719.
- Succinate semialdehyde => Succinate. Succinate semialdehyde + NAD+ + H2O <=> Succinate + NADH + H+ (R00713, EC 1.2.1.16). Catalysed by succinate-semialdehyde dehydrogenase / glutarate-semialdehyde dehydrogenase: LAC1533_0330, LAC1533_2326.
- Succinate semialdehyde => Succinate. Succinate semialdehyde + NADP+ + H2O <=> Succinate + NADPH + H+ (R00714, EC 1.2.1.16, 1.2.1.79). Catalysed by succinate-semialdehyde dehydrogenase / glutarate-semialdehyde dehydrogenase: LAC1533_0330, LAC1533_2326.
- Nicotinate D-ribonucleotide <=> Nicotinate. Nicotinate D-ribonucleotide + Diphosphate + ADP + Orthophosphate <=> Nicotinate + 5-Phospho-alpha-D-ribose 1-diphosphate + ATP + H2O + H+ (R01724, EC 6.3.4.21). Catalysed by nicotinate phosphoribosyltransferase: LAC1533_2055.
- Nicotinamide D-ribonucleotide <=> NAD+. ATP + Nicotinamide D-ribonucleotide <=> Diphosphate + NAD+ (R00137, EC 2.7.7.18). Catalysed by nicotinate-nucleotide adenylyltransferase: LAC1533_0983.
- NAD+ => NADP+. ATP + NAD+ <=> ADP + NADP+ (R00104, EC 2.7.1.23). Catalysed by NAD+ kinase: LAC1533_1564.
- NAD+ => Nicotinamide. NAD+ + Histone N6-acetyl-L-lysine + H2O <=> Nicotinamide + Histone-L-lysine + O-Acetyl-ADP-ribose + H+ (R10633, EC 2.3.1.286). Catalysed by NAD-dependent protein deacetylase/lipoamidase: LAC1533_0728.
- NAD+ => Nicotinamide. NAD+ + Protein N6-acetyl-L-lysine + H2O <=> Nicotinamide + Protein lysine + O-Acetyl-ADP-ribose + H+ (R10634, EC 2.3.1.286). Catalysed by NAD-dependent protein deacetylase/lipoamidase: LAC1533_0728.
